Pyruvate fermentation to lactate in Agromyces ramosus

Class: Fermentation. Proteins placed by automatic annotation (unreviewed entries).

Sub-pathway: (S)-lactate from pyruvate
Step 1 of 1: L-lactate dehydrogenase (EC 1.1.1.27). Genes: ldh (EV187_2574, A0A4Q7M8R7)
  (S)-lactate + NAD(+) = pyruvate + NADH + H(+) [RHEA:23444]
